Organism: Sequoiadendron giganteum
Source: MapMan bin assignment (PLAZA 5.0)

Genes assigned to this bin (3):
- SEGI_07118
- SEGI_25247
- SEGI_29284

MapMan bin: Cell cycle organisation > DNA replication > preinitiation > chromatin stabilizing factor (TSK)
Identifier: 13.2.1.7
Parent bin: Cell cycle organisation > DNA replication > preinitiation
